Pentose phosphate pathway in Acetatifactor muris GP69
Subsystem of AGORA2 Acetatifactor muris GP69, a genome-scale metabolic model of Acetatifactor muris GP69, version 2.01. It holds 19 reactions and 29 genes.

1. Deoxyribokinase, EC 2.7.1.15
   ATP + 2-deoxy-D-ribose => 2-deoxy-D-ribose 5-phosphate(2-) + ADP + H+  (cytosol)
   Genes: BN2512_RS10490 or BN2512_RS08105

2. 2-Deoxy-D-ribose-5-phosphate acetaldehyde-lyase, EC 4.1.2.4
   2-deoxy-D-ribose 5-phosphate(2-) <=> Acetaldehyde + Glyceraldehyde 3-phosphate  (cytosol)
   Genes: BN2512_RS03340

3. 2-dehydro-3-deoxy-D-gluconate-6-phosphate, EC 4.1.2.14
   2-Dehydro-3-deoxy-D-gluconate 6-phosphate <=> Glyceraldehyde 3-phosphate + Pyruvate  (cytosol)
   Genes: BN2512_RS08540 and BN2512_RS08540

4. Transaldolase, EC 2.2.1.2
   Glyceraldehyde 3-phosphate + Sedoheptulose 7-phosphate <=> D-Erythrose 4-phosphate + D-Fructose 6-phosphate  (cytosol)
   Genes: BN2512_RS08635

5. Sedoheptulose 1,7-bisphosphate D-glyceraldehyde-3-phosphate-lyase, EC 4.1.2.13
   Sedoheptulose 1,7-bisphosphate <=> Dihydroxyacetone phosphate + D-Erythrose 4-phosphate  (cytosol)
   Genes: BN2512_RS07360

6. Transketolase, EC 2.2.1.1
   D-Erythrose 4-phosphate + D-xylulose 5-phosphate(2-) <=> D-Fructose 6-phosphate + Glyceraldehyde 3-phosphate  (cytosol)
   Genes: (BN2512_RS21035 or BN2512_RS00310 or BN2512_RS01050) or (BN2512_RS00315 or BN2512_RS21030 or BN2512_RS01055)

7. Transketolase, EC 2.2.1.1
   alpha-D-Ribose 5-phosphate + D-xylulose 5-phosphate(2-) <=> Glyceraldehyde 3-phosphate + Sedoheptulose 7-phosphate  (cytosol)
   Genes: (BN2512_RS00310 or BN2512_RS01050 or BN2512_RS21035) or (BN2512_RS01055 or BN2512_RS21030 or BN2512_RS00315)

8. ATPSedoheptulose 7-phosphate 1-phosphotransferase, EC 2.7.1.11
   ATP + Sedoheptulose 7-phosphate => ADP + H+ + Sedoheptulose 1,7-bisphosphate  (cytosol)
   Genes: BN2512_RS06770 or BN2512_RS03680 or BN2512_RS11400

9. 2-Deoxy-D-Ribose 1-Phosphate 1, 5-Phosphomutase Ec:5.4.2.7
   2-Deoxy-D-ribose 1-phosphate <=> 2-deoxy-D-ribose 5-phosphate(2-)  (cytosol)
   Genes: BN2512_RS07880

10. gluconokinase, EC 2.7.1.12
   ATP + D-gluconate => 6-Phospho-D-gluconate + ADP + H+  (cytosol)
   Genes: BN2512_RS19735 or BN2512_RS08915

11. 6-Phosphogluconolactonase, EC 3.1.1.31
   6-phospho-D-glucono-1,5-lactone + H2O => 6-Phospho-D-gluconate + H+  (cytosol)
   Genes: BN2512_RS06060

12. Phosphopentomutase, EC 5.4.2.-, 5.4.2.2, 5.4.2.7
   alpha-D-Ribose 1-phosphate <=> alpha-D-Ribose 5-phosphate  (cytosol)
   Genes: BN2512_RS07880

13. Phosphoribosylpyrophosphate Synthetase, EC 2.7.6.1
   ATP + alpha-D-Ribose 5-phosphate <=> AMP + H+ + 5-Phospho-alpha-D-ribose 1-diphosphate  (cytosol)
   Genes: BN2512_RS02230 or BN2512_RS10660 or BN2512_RS06445

14. Ribose-5-Phosphate Isomerase, EC 5.3.1.6
   alpha-D-Ribose 5-phosphate <=> D-ribulose 5-phosphate(2-)  (cytosol)
   Genes: BN2512_RS10640

15. Ribulose 5-Phosphate 3-Epimerase, EC 5.1.3.1
   D-ribulose 5-phosphate(2-) <=> D-xylulose 5-phosphate(2-)  (cytosol)
   Genes: BN2512_RS11000 or BN2512_RS01035

16. Ribokinase, EC 2.7.1.15
   ATP + D-ribose => ADP + H+ + alpha-D-Ribose 5-phosphate  (cytosol)
   Genes: BN2512_RS10490 or BN2512_RS08105

17. D-Ribulokinase, EC 2.7.1.47
   ATP + D-ribulose => ADP + H+ + D-ribulose 5-phosphate(2-)  (cytosol)
   Genes: BN2512_RS01065 or BN2512_RS03945

18. L-ribulokinase (L-ribulose), EC 2.7.1.16
   ATP + L-Ribulose => ADP + H+ + L-Ribulose 5-phosphate  (cytosol)
   Genes: BN2512_RS01065 or BN2512_RS03945

19. Xylulokinase, EC 2.7.1.17
   ATP + D-xylulose => ADP + H+ + D-xylulose 5-phosphate(2-)  (cytosol)
   Genes: BN2512_RS05165 or BN2512_RS12610

Genes: BN2512_RS10490, BN2512_RS08105, BN2512_RS03340, BN2512_RS08540, BN2512_RS07360, BN2512_RS19735, BN2512_RS08915, BN2512_RS06770, BN2512_RS03680, BN2512_RS11400, BN2512_RS06060, BN2512_RS07880, BN2512_RS02230, BN2512_RS10660, BN2512_RS06445, BN2512_RS01065, BN2512_RS03945, BN2512_RS11000, BN2512_RS01035, BN2512_RS10640, BN2512_RS08635, BN2512_RS00310, BN2512_RS01050, BN2512_RS21035, BN2512_RS01055, BN2512_RS21030, BN2512_RS00315, BN2512_RS05165, BN2512_RS12610